One subsystem of Path2Models BMID000000140710, a genome-scale metabolic model of Shigella boydii serotype 18 (strain CDC 3083-94 / BS512): 13 reactions and 21 genes.
The model assigns no subsystems; reactions are grouped by the KEGG pathway of their KEGG reaction, so a group may be only a fragment of its pathway. Arrows are two-way because the pipeline did not curate directions.

- D-xylulose 5-phosphate(2-) <=> L-ribulose 5-phosphate(2-) in the intracellular. L-ribulose-5-phosphate 4-epimerase (EC 5.1.3.4), encoded by SbBS512_E0053 or SbBS512_E4728 or MetaCyc_GI0O_53_MONOMER or MetaCyc_GI0O_4723_MONOMER.
- L-xylulose 5-phosphate(2-) <=> L-ribulose 5-phosphate(2-) in the intracellular. L-ribulose-5-phosphate 3-epimerase (EC 5.-.-.-, 5.1.3.1, 5.1.3.22), encoded by SbBS512_E4727 or MetaCyc_GI0O_4722_MONOMER.
- H(+) + NADPH + 2,3-diketogulonate <=> NADP(+) + 3-dehydro-L-gulonate in the intracellular. 3-Dehydro-L-gulonate:NADP+ 2-oxidoreductase (EC 1.1.1.130), encoded by SbBS512_E3947 or MetaCyc_GI0O_3948_MONOMER.
- H(+) + NADH(2-) + 2,3-diketogulonate <=> 3-dehydro-L-gulonate + NAD(+) in the intracellular. 3-Dehydro-L-gulonate:NAD+ 2-oxidoreductase (EC 1.1.1.130), encoded by SbBS512_E3947.
- H2O + UDP-D-glucose(2-) + 2 NAD(+) <=> 3 H(+) + 2 NADH(2-) + UDP-alpha-D-glucuronate(3-) in the intracellular. UDP-glucose:NAD+ 6-oxidoreductase (EC 1.1.1.22), encoded by SbBS512_E1203 or MetaCyc_GI0O_1202_MONOMER.
- ascorbate + Protein N(pi)-phospho-L-histidine <=> Protein histidine + L-ascorbate-6-phosphate in the intracellular. R07671 (EC 2.7.1.69), encoded by SbBS512_E0122 or SbBS512_E4724 or SbBS512_E4725.
- H2O + L-ascorbate-6-phosphate <=> H(+) + 3-dehydro-L-gulonate 6-phosphate in the intracellular. R07677 (EC 3.1.1.-), encoded by SbBS512_E4722 or MetaCyc_GI0O_4717_MONOMER.
- H(+) + 3-dehydro-L-gulonate 6-phosphate <=> L-xylulose 5-phosphate(2-) + CO(2) in the intracellular. 3-dehydro-L-gulonate-6-phosphate carboxy-lyase (EC 4.1.1.85), encoded by SbBS512_E4726 or MetaCyc_GI0O_4721_MONOMER.
- pyruvate + 2-hydroxy-3-oxopropanoate <=> 2-dehydro-3-deoxy-D-glucarate(2-) in the intracellular. R03277 (EC 4.1.2.20), encoded by SbBS512_E3232.
- H2O + 2-dehydro-3-deoxy-D-glucarate(2-) <=> D-glucarate in the intracellular. D-glucarate hydro-lyase (EC 4.2.1.40), encoded by SbBS512_E3086.
- H2O + 5-dehydro-4-deoxy-D-glucarate(2-) <=> D-glucarate in the intracellular. D-Glucarate hydro-lyase (EC 4.2.1.40), encoded by SbBS512_E3086 or MetaCyc_GI0O_3084_MONOMER.
- pyruvate + 2-hydroxy-3-oxopropanoate <=> 5-dehydro-4-deoxy-D-glucarate(2-) in the intracellular. 5-Dehydro-4-deoxy-D-glucarate tartronate-semialdehyde-lyase (EC 4.1.2.20), encoded by SbBS512_E3232 or MetaCyc_GI0O_3231_MONOMER.
- H2O + L-galactose 1-phosphate(2-) <=> L-galactopyranose + phosphate in the intracellular. R07674 (EC 3.1.3.-), no gene assigned.

Genes: SbBS512_E0053, SbBS512_E4728, MetaCyc_GI0O_53_MONOMER, MetaCyc_GI0O_4723_MONOMER, SbBS512_E1203, MetaCyc_GI0O_1202_MONOMER, SbBS512_E3947, MetaCyc_GI0O_3948_MONOMER, SbBS512_E0122, SbBS512_E4724, SbBS512_E4725, SbBS512_E4722, MetaCyc_GI0O_4717_MONOMER, SbBS512_E4726, MetaCyc_GI0O_4721_MONOMER, SbBS512_E4727, MetaCyc_GI0O_4722_MONOMER, SbBS512_E3232, SbBS512_E3086, MetaCyc_GI0O_3084_MONOMER, MetaCyc_GI0O_3231_MONOMER

Subsystem: Ascorbate and aldarate metabolism